One subsystem of EMBL GEMs Chitiniphilus shinanonensis DSM 23277, a genome-scale metabolic model of Chitiniphilus shinanonensis DSM 23277: 3 reactions.
The model file names no subsystems; reactions are grouped by the subsystem or pathway that their identifiers have in BiGG, VMH, KEGG or MetaCyc, so a group may be only a fragment of its pathway.

1. FAO10
   ATP + 9 CoA + 7 FAD + 8 H2O + 8 NAD+ + Octadecenoate (n-C18:1) -> 9 Acetyl-CoA + AMP + 7 FADH2 + 8 H+ + 8 NADH + Diphosphate  (cytosol)

2. Fatty acid oxidation (octadecanoate)
   ATP + 9 CoA + 8 FAD + 8 H2O + 8 NAD+ + Octadecanoate (n-C18:0) -> 9 Acetyl-CoA + AMP + 8 FADH2 + 8 H+ + 8 NADH + Diphosphate  (cytosol)

3. PLCD
   H2O + Phosphatidyl 1D myo inositol -> 1,2-Diacyl-sn-glycerol (dihexadecanoyl, n-C16:0) + H+ + 1D-myo-Inositol 1-phosphate  (cytosol)

Subsystem: Fatty Acid Metabolism